One subsystem of AGORA2 Exiguobacterium marinum ERR2221224, a genome-scale metabolic model of Exiguobacterium marinum ERR2221224, version 2.01: 4 reactions and 6 genes.

1. Adenine Phosphoribosyltransferase, EC 2.4.2.7, 2.4.2.8
   Adenine + 5-Phospho-alpha-D-ribose 1-diphosphate => AMP + Diphosphate  (cytosol)
   Genes: ERR2221224.contigs.RAST.CDS.582 or ERR2221224.contigs.RAST.CDS.1512
   Rhea 16612; KEGG R00190; MetaNetX MNXR95482

2. Guanine Phosphoribosyltransferase, EC 2.4.2.22, 2.4.2.7, 2.4.2.8
   Guanine + 5-Phospho-alpha-D-ribose 1-diphosphate => GMP + Diphosphate  (cytosol)
   Genes: ERR2221224.contigs.RAST.CDS.662 or ERR2221224.contigs.RAST.CDS.2501
   Rhea 25427; KEGG R01229; MetaNetX MNXR100409

3. Hypoxanthine Phosphoribosyltransferase (Hypoxanthine), EC 2.4.2.8
   Hypoxanthine + 5-Phospho-alpha-D-ribose 1-diphosphate => IMP + Diphosphate  (cytosol)
   Genes: ERR2221224.contigs.RAST.CDS.662 or ERR2221224.contigs.RAST.CDS.2501
   Rhea 17976; KEGG R01132; MetaNetX MNXR100752

4. uracil phosphoribosyltransferase, EC 2.4.2.9
   5-Phospho-alpha-D-ribose 1-diphosphate + uracil => Diphosphate + UMP  (cytosol)
   Genes: (ERR2221224.contigs.RAST.CDS.1140 or ERR2221224.contigs.RAST.CDS.1535) and ERR2221224.contigs.RAST.CDS.1140
   KEGG R00966; MetaNetX MNXR105142

Genes: ERR2221224.contigs.RAST.CDS.582, ERR2221224.contigs.RAST.CDS.1512, ERR2221224.contigs.RAST.CDS.662, ERR2221224.contigs.RAST.CDS.2501, ERR2221224.contigs.RAST.CDS.1140, ERR2221224.contigs.RAST.CDS.1535

Subsystem: Nucleotide salvage pathway